AGORA2 Ruthenibacterium lactatiformans 585 1: Vitamin B6 metabolism
Organism: Ruthenibacterium lactatiformans 585 1
8 reactions and 5 genes.

- D-Erythrose 4-phosphate + H2O + NAD+ <-> 4-Phospho-D-erythronate + 2 H+ + NADH in the cytosol. Erythrose 4-phosphate dehydrogenase (EC 1.2.1.72), encoded by gap [TQ39_RS04540].
- Glyceraldehyde 3-phosphate + L-glutamine + D-ribulose 5-phosphate(2-) -> L-glutamate + 3 H2O + H+ + phosphate + Pyridoxal 5-phosphate in the cytosol. Pyridoxine biosynthesis glutamine amidotransferase (EC 2.4.2.-), no gene assigned.
- L-glutamate + 2-Oxo-3-hydroxy-4-phosphobutanoate <-> 2-Oxoglutarate + O-Phospho-4-hydroxy-L-threonine in the cytosol. O-Phospho-4-hydroxy-L-threonine:2-oxoglutarate aminotransferase (EC 2.6.1.52), encoded by serC [TQ39_RS05340].
- H2O + O-Phospho-4-hydroxy-L-threonine -> 4-Hydroxy-L-threonine + phosphate in the cytosol. 4-Hydroxy-L-threonine synthase (EC 4.2.3.1), encoded by thrC [TQ39_RS01680].
- NAD+ + O-Phospho-4-hydroxy-L-threonine <-> 2-Amino-3-oxo-4-phosphonooxybutyrate + H+ + NADH in the cytosol. NAD-dependent threonine 4-phosphate dehydrogenase (EC 1.1.1.262), encoded by pdxA [TQ39_RS12120].
- ATP + Pyridoxamine -> ADP + H+ + Pyridoxamine 5-phosphate in the cytosol. Pyridoxamine Kinase (EC 2.7.1.35), encoded by TQ39_RS05360.
- ATP + Pyridoxal -> ADP + H+ + Pyridoxal 5-phosphate in the cytosol. Pyridoxal Kinase (EC 2.7.1.35), encoded by TQ39_RS05360.
- ATP + Pyridoxine -> ADP + H+ + Pyridoxine 5-phosphate in the cytosol. Pyridoxine Kinase (EC 2.7.1.35), encoded by TQ39_RS05360.

Genes: thrC, gap, serC, pdxA, TQ39_RS05360